Isopentenyl diphosphate biosynthesis via DXP pathway in Cellulomonas marina

Class: Isoprenoid biosynthesis. Proteins placed by automatic annotation (unreviewed entries).

Sub-pathway: isopentenyl diphosphate from 1-deoxy-D-xylulose 5-phosphate
Step 1 of 6: 1-deoxy-D-xylulose-5-phosphate reductoisomerase (EC 1.1.1.267). Genes: dxr (SAMN05421867_101364, A0A1I0VFG4)
  2-C-methyl-D-erythritol 4-phosphate + NADP(+) = 1-deoxy-D-xylulose 5-phosphate + NADPH + H(+) [RHEA:13717]
Step 2 of 6: 2-C-methyl-D-erythritol 4-phosphate cytidylyltransferase (EC 2.7.7.60). Genes: ispD (SAMN05421867_10372, A0A1I0WMB6)
  2-C-methyl-D-erythritol 4-phosphate + CTP + H(+) = 4-CDP-2-C-methyl-D-erythritol + diphosphate [RHEA:13429]
Step 3 of 6: 4-(cytidine 5'-diphospho)-2-C-methyl-D-erythritol kinase (EC 2.7.1.148). Genes: ispE (SAMN05421867_104124, A0A1I0X6E1)
  4-CDP-2-C-methyl-D-erythritol + ATP = 4-CDP-2-C-methyl-D-erythritol 2-phosphate + ADP + H(+) [RHEA:18437]
Step 5 of 6: (E)-4-hydroxy-3-methylbut-2-enyl-diphosphate synthase (flavodoxin) (EC 1.17.7.3). Genes: ispG (SAMN05421867_101378, A0A1I0VGQ6)
  (2E)-4-hydroxy-3-methylbut-2-enyl diphosphate + oxidized [flavodoxin] + H2O + 2 H(+) = 2-C-methyl-D-erythritol 2,4-cyclic diphosphate + reduced [flavodoxin] [RHEA:43604]
Step 6 of 6: 4-hydroxy-3-methylbut-2-enyl diphosphate reductase (EC 1.17.7.4). Genes: ispH (SAMN05421867_11174, A0A1I0ZL54)
  dimethylallyl diphosphate + 2 oxidized [2Fe-2S]-[ferredoxin] + H2O = (2E)-4-hydroxy-3-methylbut-2-enyl diphosphate + 2 reduced [2Fe-2S]-[ferredoxin] + 2 H(+) [RHEA:24825]
  isopentenyl diphosphate + 2 oxidized [2Fe-2S]-[ferredoxin] + H2O = (2E)-4-hydroxy-3-methylbut-2-enyl diphosphate + 2 reduced [2Fe-2S]-[ferredoxin] + 2 H(+) [RHEA:24488]
